Glutathione biosynthesis in Hypholoma sublateritium FD-334 SS-4

Class: Sulfur metabolism. Proteins placed by automatic annotation (unreviewed entries).

Sub-pathway: glutathione from L-cysteine and L-glutamate
Step 1 of 2: glutamate--cysteine ligase (EC 6.3.2.2). Genes: HYPSUDRAFT_83574 (A0A0D2Q819)
  L-cysteine + L-glutamate + ATP = gamma-L-glutamyl-L-cysteine + ADP + phosphate + H(+) [RHEA:13285]
